Protein glycosylation in Tribonema minus

Class: Protein modification. Proteins placed by automatic annotation (unreviewed entries).

Member: UDP-N-acetylglucosamine--dolichyl-phosphate N-acetylglucosaminephosphotransferase (EC 2.7.8.15). Genes: JKP88DRAFT_311739 (A0A835ZAX3)
  a di-trans,poly-cis-dolichyl phosphate + UDP-N-acetyl-alpha-D-glucosamine = an N-acetyl-alpha-D-glucosaminyl-diphospho-di-trans,poly-cis-dolichol + UMP [RHEA:13289]
Member: dolichyl-phosphate beta-D-mannosyltransferase (EC 2.4.1.83). Genes: JKP88DRAFT_194464 (A0A835Z8R0)
  a di-trans,poly-cis-dolichyl phosphate + GDP-alpha-D-mannose = a di-trans,poly-cis-dolichyl beta-D-mannosyl phosphate + GDP [RHEA:21184]
Member: dolichyl-diphosphooligosaccharide--protein glycotransferase (EC 2.4.99.18). Genes: JKP88DRAFT_311620 (A0A835Z1M3)
  a di-trans,poly-cis-dolichyl diphosphooligosaccharide + L-asparaginyl-[protein] = N(4)-(oligosaccharide-(1->4)-N-acetyl-beta-D-glucosaminyl-(1->4)-N-acetyl-beta-D-glucosaminyl)-L-asparaginyl-[protein] + a di-trans,poly-cis-dolichyl diphosphate + H(+) [RHEA:22980]
Member: GDP-Man:Man2GlcNAc2-PP-dolichol alpha-1,6-mannosyltransferase (EC 2.4.1.257); GDP-Man:Man1GlcNAc2-PP-dolichol alpha-1,3-mannosyltransferase (EC 2.4.1.132). Genes: JKP88DRAFT_348799 (A0A835YXC3)
  an alpha-D-Man-(1->3)-beta-D-Man-(1->4)-beta-D-GlcNAc-(1->4)-alpha-D-GlcNAc-diphospho-di-trans,poly-cis-dolichol + GDP-alpha-D-mannose = an alpha-D-Man-(1->3)-[alpha-D-Man-(1->6)]-beta-D-Man-(1->4)-beta-D-GlcNAc-(1->4)-alpha-D-GlcNAc-diphospho-di-trans,poly-cis-dolichol + GDP + H(+) [RHEA:29519]
  a beta-D-Man-(1->4)-beta-D-GlcNAc-(1->4)-alpha-D-GlcNAc-diphospho-di-trans,poly-cis-dolichol + GDP-alpha-D-mannose = an alpha-D-Man-(1->3)-beta-D-Man-(1->4)-beta-D-GlcNAc-(1->4)-alpha-D-GlcNAc-diphospho-di-trans,poly-cis-dolichol + GDP + H(+) [RHEA:29515]
Member: dolichyl-P-Man:Man7GlcNAc2-PP-dolichol alpha-1,6-mannosyltransferase (EC 2.4.1.260). Genes: JKP88DRAFT_205190 (A0A836CMI6)
  an alpha-D-Man-(1->2)-alpha-D-Man-(1->2)-alpha-D-Man-(1->3)-[alpha-D-Man-(1->2)-alpha-D-Man-(1->3)-alpha-D-Man-(1->6)]-beta-D-Man-(1->4)-beta-D-GlcNAc-(1->4)-alpha-D-GlcNAc-diphospho-di-trans,poly-cis-dolichol + a di-trans,poly-cis-dolichyl beta-D-mannosyl phosphate = an alpha-D-Man-(1->2)-alpha-D-Man-(1->2)-alpha-D-Man-(1->3)-[alpha-D-Man-(1->2)-alpha-D-Man-(1->3)-[alpha-D-Man-(1->6)]-alpha-D-Man-(1->6)]-beta-D-Man-(1->4)-beta-D-GlcNAc-(1->4)-alpha-D-GlcNAc-diphospho-di-trans,poly-cis-dolichol + a di-trans,poly-cis-dolichyl phosphate + H(+) [RHEA:29535]
Other members. Genes: JKP88DRAFT_223901 (A0A835YRC1), JKP88DRAFT_270564 (A0A835YXB7), JKP88DRAFT_319490 (A0A835Z372), JKP88DRAFT_305137 (A0A835Z7Q6), JKP88DRAFT_353415 (A0A835Z9H4), JKP88DRAFT_269334 (A0A835ZDI7), JKP88DRAFT_217628 (A0A835ZDZ3), JKP88DRAFT_324082 (A0A836CE10), JKP88DRAFT_318763 (A0A836CFW6), JKP88DRAFT_308400 (A0A836CIX5), JKP88DRAFT_287799 (A0A836CJ08), JKP88DRAFT_352125 (A0A836CNP5)
